Organism: Spirodela polyrhiza
Source: MapMan bin assignment (PLAZA 5.0)

Genes assigned to this bin (1):
- Spipo22G0017000

MapMan bin: Protein biosynthesis > organelle machinery > plastidial ribosome > large ribosomal subunit proteome > component psRPL34
Identifier: 17.7.2.1.29
Parent bin: Protein biosynthesis > organelle machinery > plastidial ribosome > large ribosomal subunit proteome
